Riboflavin/FAD biosynthesis in Zhongshania aliphaticivorans SM-2

Genome GCF_001586255.1 (Gammaproteobacteria); 7 of 12 orthologous groups present.

- ribA, GTP cyclohydrolase II (COG0807; EC 3.5.4.25): AZF00_RS16725 (WP_008252369.1, 194 aa), AZF00_RS16860 (WP_008252424.1, 376 aa)
  GTP + 4 H2O = 2,5-diamino-6-hydroxy-4-(5-phosphoribosylamino)-pyrimidine + formate + 2 phosphate + 3 H(+)
- RibD1, Diaminohydroxyphosphoribosylaminopyrimidine deaminase (COG0117; EC 3.5.4.26): AZF00_RS16870 (WP_008252427.1, 376 aa)
  2,5-diamino-6-hydroxy-4-(5-phosphoribosylamino)-pyrimidine + H2O + H(+) = 5-amino-6-(5-phospho-D-ribosylamino)uracil + NH4(+)
- RibD2, 5-amino-6-(5-phosphoribosylamino)uracil reductase (COG1985; EC 1.1.1.193): AZF00_RS16870 (WP_008252427.1, 376 aa)
  5-amino-6-(5-phospho-D-ribitylamino)uracil + NADP(+) = 5-amino-6-(5-phospho-D-ribosylamino)uracil + NADPH + H(+)
- RibB, 3,4-dihydroxy-2-butanone 4-phosphate synthase (COG0108; EC 4.1.99.12): AZF00_RS16860 (WP_008252424.1, 376 aa)
  D-ribulose 5-phosphate = (2S)-2-hydroxy-3-oxobutyl phosphate + formate + H(+)
- RibE, 6,7-dimethyl-8-ribityllumazine synthase (COG0054; EC 2.5.1.78): AZF00_RS16855 (WP_008252422.1, 153 aa)
  (2S)-2-hydroxy-3-oxobutyl phosphate + 5-amino-6-(D-ribitylamino)uracil = 6,7-dimethyl-8-(1-D-ribityl)lumazine + phosphate + 2 H2O + H(+)
- RibC, Riboflavin synthase (COG0307; EC 2.5.1.9): AZF00_RS16865 (WP_008252426.1, 224 aa), AZF00_RS17025 (WP_008252486.1, 206 aa)
  2 6,7-dimethyl-8-(1-D-ribityl)lumazine + H(+) = 5-amino-6-(D-ribitylamino)uracil + riboflavin
- RibF1, FAD synthase (COG0196; EC 2.7.7.2): AZF00_RS14260 (WP_008251482.1, 309 aa)
  FMN + ATP + H(+) = FAD + diphosphate
Not found in this genome: gch3 (COG2429), ArfB (COG1402), RibCA (COG1731), RifK (COG1339), RibL (COG0615)
